A KEGG organism pathway
Organism: Homalodisca vitripennis (glassy-winged sharpshooter) (Eukaryotes > Animals > Insects > other Insecta)
Derived from the reference map by orthology, which does not show that the pathway is active here.

## Genes
  Npc1a (124362171): NPC intracellular cholesterol transporter 1 isoform X1 [K12385]
  124368731: NPC intracellular cholesterol transporter 1-like [K12385]
  124357598: LOW QUALITY PROTEIN: fasciclin-2-like [K06491]

This pathway is Virion - Ebolavirus, Lyssavirus and Morbillivirus - Homalodisca vitripennis (glassy-winged sharpshooter).
KEGG pathway hvi03265
Class: Genetic Information Processing > Information processing in viruses
